L-phenylalanine degradation in Actinomadura kijaniata

Class: Amino-acid degradation. Proteins placed by automatic annotation (unreviewed entries).

Other members. Genes: HNR61_006709 (A0A7W3LVM3)
